Regulon: LOC105039451 targets
Species: Elaeis guineensis
Database: PlantRegMap
Product: zinc finger CCCH domain-containing protein 31
Method: promoter scan with the factor's binding motif, no further support

Genes with the motif in their promoter (1562):
LOC105034561, LOC105052560, LOC105043945, LOC105046392, LOC105035952, LOC105033989, LOC105034857, LOC105042058, LOC105034915, LOC105055769, LOC105058126, LOC105046736, LOC105050514, LOC105046374, LOC105052383, LOC105055100, LOC105050401, LOC105044170, LOC105044708, LOC105058397, LOC105055047, LOC105058046, LOC105051641, LOC105036935, LOC105059666,
LOC105043158, LOC105050728, LOC105045286, LOC105058787, LOC105052698, LOC105053426, LOC105056645, LOC105036700, LOC105055965, LOC105043373, TRNAC-GCA, LOC105057070, LOC105048649, LOC105057739, LOC105043751, LOC105052515, LOC105042064, LOC105053230, LOC105047315, LOC105058410, LOC105052285, LOC105038184, LOC105051483, LOC105055629, LOC105045338,
LOC105032995, LOC105049922, LOC105061282, LOC105052017, LOC105045632, LOC105035679, LOC105047297, LOC105057114, LOC105052048, ndhB, LOC105060404, LOC105045362, LOC105047776, LOC105034688, LOC105045666, LOC105036665, LOC105054972, LOC105046045, LOC105053441, LOC105051459, LOC105036390, LOC105055891, LOC105053527, LOC105045739, LOC105046137,
LOC105049591, LOC105045216, LOC105033206, LOC105040822, LOC105061420, LOC105033765, LOC105038815, LOC105047800, LOC105058904, LOC105036713, LOC105036591, LOC105052748, LOC105053003, LOC105045979, LOC105043543, TRNAI-AAU, TRNAV-AAC, LOC105040257, LOC105051466, LOC105052716, LOC105038032, LOC105045436, LOC105034778, LOC105046468, LOC105037984,
LOC105032619, LOC105039142, LOC105033819, LOC105041318, LOC105060131, LOC105043551, LOC105056684, LOC105048688, LOC105039707, LOC105036192, LOC105045678, LOC105060443, LOC105035464, LOC105034264, LOC105043874, LOC105057347, LOC105047896, LOC105041293, LOC105055670, LOC105044054, LOC105043024, LOC105042050, LOC105044306, LOC105042854, LOC105055537,
LOC105057665, LOC105044682, LOC105036349, LOC105045200, LOC105034734, LOC105048198, LOC105059358, LOC105032128, LOC105040234, LOC105052240, LOC105050394, LOC105053990, LOC105046073, LOC105051938, LOC105048777, LOC105042863, LOC105043547, LOC105052406, LOC105034058, LOC105032235, LOC105044797, LOC105053110, LOC105047765, LOC105046546, LOC105061121,
LOC105033758, LOC105041888, LOC105055795, LOC105049141, LOC105059195, LOC105060502, LOC105050879, LOC105048513, LOC105060082, LOC105036387, LOC105046997, LOC105039832, LOC105040672, LOC105036915, LOC105047418, LOC105037264, LOC105058398, LOC105060114, LOC105056511, LOC105037893, LOC105033624, LOC105043875, LOC105056897, LOC105051760, LOC105052761,
LOC105035796, LOC105045334, LOC105046253, LOC105047442, LOC105037850, LOC105059264, LOC105036633, LOC105052805, LOC105034664, LOC105056685, LOC105034895, LOC105033096, LOC105036223, LOC105034123, LOC105045135, LOC105049732, LOC105050306, LOC105034258, LOC105038738, LOC105048113, LOC105057524, LOC105045927, LOC105034928, LOC105043420, LOC105057814,
LOC105047260, LOC105041334, LOC105048654, LOC105052872, LOC105036747, LOC105060838, LOC105060084, ycf1, TRNAK-CUU, LOC105047003, LOC105033794, LOC105039270, LOC105054023, LOC105035156, LOC105060649, LOC105038300, LOC105056500, LOC105049643, LOC105046550, LOC105060643, LOC105049342, LOC105038610, LOC105057970, LOC105043233, LOC105056654,
LOC105041645, LOC105045716, LOC105032418, LOC105057947, LOC105061098, LOC105048547, LOC105043449, LOC105050483, LOC105058255, LOC105042375, LOC105057604, LOC105058660, LOC105056689, LOC105044669, LOC105053734, LOC105048694, LOC105044061, LOC105059591, LOC105045828, LOC105036236, LOC105050265, LOC105034673, LOC105048858, LOC105039301, LOC105054404,
LOC105056606, LOC105042025, LOC105040636, LOC105038021, TRNAL-UAG, LOC105055627, LOC105037097, LOC105052890, LOC105049865, LOC105054430, LOC105061106, LOC105041312, LOC105057161, LOC105040354, LOC105043272, LOC105058553, LOC105044769, LOC105053582, LOC105060126, LOC105055158, LOC105059934, LOC105057376, LOC105042290, LOC105033503, LOC105061203,
LOC105054460, LOC105049445, LOC105051773, LOC105035480, LOC105054461, LOC105037973, LOC105049412, LOC105051994, LOC105040271, LOC105040261, LOC105038914, LOC105040828, LOC105060085, LOC105050907, LOC105039548, LOC105033764, LOC105061250, LOC105046081, LOC105058492, LOC105046184, LOC105058951, LOC105046492, LOC105053045, LOC105032390, LOC105036317,
LOC105059447, LOC105046619, LOC105046317, LOC105044385, LOC105046872, LOC105044877, LOC105042052, LOC105049810, LOC105051262, LOC105058614, LOC105053024, LOC105056097, LOC105060151, LOC105038472, LOC105050509, LOC105032421, LOC105049917, LOC105044189, LOC105046574, LOC105057132, LOC105048226, LOC105057426, LOC105046191, LOC105049937, LOC105044353,
LOC105053208, LOC105049861, LOC105053835, LOC105047545, LOC105060033, LOC105050691, LOC105042599, LOC105040036, LOC105035097, LOC105036812, LOC105044232, LOC105053118, LOC105057083, LOC105041443, LOC105044741, LOC105051963, LOC105060046, LOC105048897, LOC105032902, LOC105035529, LOC105038372, TRNAY-GUA, LOC105053481, LOC105034289, LOC105047785,
LOC105040719, LOC105060535, LOC105058310, LOC105051468, LOC105060724, LOC105035101, LOC105043806, LOC105058017, LOC105033603, LOC105034888, LOC105047951, LOC105059512, LOC105055691, LOC105054929, LOC105038124, LOC105060478, LOC105053760, LOC105058953, LOC105059470, LOC105042808, LOC105037604, LOC105033069, LOC105049903, LOC105034731, LOC105039516,
LOC105032979, LOC105060951, LOC105046671, LOC105054532, LOC105046258, LOC105054965, LOC105050867, LOC105049087, LOC105060695, LOC105037697, LOC105050418, LOC105059020, TRNAS-GCU, LOC105051160, LOC105038225, LOC105041656, LOC105046269, LOC105045098, LOC105057952, LOC105043304, LOC105060412, LOC105055613, LOC105048793, LOC105059611, LOC105057199,
LOC105043941, LOC105038319, LOC105037161, LOC105033313, LOC105036147, LOC105055455, LOC105033320, LOC105057928, LOC105044397, LOC105034633, LOC105056410, TRNAA-UGC, LOC105045103, LOC105042285, TRNAG-GCC, LOC105049293, LOC105059527, LOC105053259, LOC105052522, LOC105053972, LOC105056670, LOC105040487, LOC105050174, LOC105060592, LOC105043117,
LOC105056913, LOC105033209, LOC105054819, LOC105046242, LOC105031968, LOC105041548, LOC105035379, LOC105040308, LOC105034074, LOC105034149, LOC105061330, LOC105044880, LOC105049086, LOC105060305, LOC105044820, LOC105047049, LOC105045337, LOC105060829, LOC105060912, LOC105046222, LOC105048140, LOC105048825, LOC105040723, LOC105039671, LOC105056739,
LOC105054543, LOC105049389, LOC105053193, LOC105035384, LOC105056006, LOC105032059, LOC105044176, LOC105036418, LOC105050119, TRNAL-CAA, LOC105041437, LOC105053607, LOC105045454, LOC105041742, LOC105060184, LOC105054172, LOC105059908, LOC105044773, LOC105036778, LOC105059180, LOC105042646, LOC105039371, LOC105046607, LOC105035910, LOC105034831,
LOC105036896, LOC105052159, LOC105047477, LOC105041876, LOC105045290, LOC105050179, LOC105055533, LOC105039751, LOC105038623, LOC105040038, LOC105051117, LOC105051731, LOC105059938, LOC105039490, LOC105043084, LOC105046221, LOC105037768, LOC105032742, LOC105033874, LOC105053539, LOC105055103, LOC105051208, LOC105056338, LOC105033218, LOC105041578,
LOC105046043, LOC105049689, LOC105057088, LOC105053652, LOC105039845, LOC105047833, LOC105032002, LOC105057681, LOC105056747, LOC105036119, LOC105057425, LOC105053818, LOC105047887, LOC105033718, LOC105058861, LOC105056394, LOC105039901, LOC105032768, rps8, LOC105046650, LOC105034871, LOC105042890, LOC105042775, LOC105046489, LOC105049260,
LOC105036988, LOC105045518, LOC105060484, LOC105057823, LOC105061581, LOC105040306, LOC105043912, LOC105043499, LOC105058925, LOC105061131, LOC105042570, LOC105039036, LOC105033360, LOC105043138, LOC105047216, LOC105049656, LOC105045873, LOC105048010, LOC105056797, LOC105050462, LOC105049470, LOC105039619, LOC105048658, LOC105037974, LOC105032602,
LOC105055925, LOC105051502, LOC105052625, LOC105050975, LOC105041190, LOC105060817, LOC105040165, LOC105048326, LOC105055349, LOC105044978, LOC105053415, LOC105038368, LOC105056455, LOC105048363, LOC105040110, LOC105061157, LOC105046657, LOC105056488, LOC105039204, LOC105052098, LOC105035711, LOC105052019, LOC105046651, LOC105050959, LOC105050851,
LOC105059216, LOC105032799, LOC105032599, LOC105052621, LOC105046452, LOC105061035, LOC105056698, LOC105051257, LOC105032357, LOC105040662, LOC105053594, TRNAQ-CUG, LOC105049844, LOC105056909, LOC105046555, LOC105059043, LOC105036604, LOC105054871, LOC105055355, LOC105059473, LOC105040708, LOC105054699, LOC105039109, LOC105053218, LOC105051364,
LOC105056821, LOC105053637, LOC105059592, LOC105047224, LOC105034248, LOC105039905, LOC105047369, LOC105055726, LOC105045087, LOC105059794, LOC105053806, LOC105036197, LOC105052976, LOC105042758, LOC105035035, LOC105054499, LOC105049444, LOC105044939, LOC105038797, LOC105047870, LOC105058715, LOC105033977, LOC105034476, LOC105032590, LOC105032612,
LOC105049072, LOC105055798, LOC105042381, LOC105034795, LOC105043187, TRNAA-AGC, LOC105050277, LOC105061056, LOC105033557, LOC105043971, LOC105047699, LOC105059201, LOC105052323, LOC105057189, LOC105056216, LOC105042203, LOC105045369, LOC105043829, LOC105052611, LOC105045294, LOC105035640, LOC105035074, LOC105048340, LOC105048069, LOC105055017,
LOC105052543, LOC105058140, LOC105038836, LOC105041001, LOC105042578, LOC105047193, LOC105044791, LOC105038465, LOC105032838, LOC105033747, LOC105057205, LOC105036187, LOC105061142, LOC105041031, LOC105049527, LOC105045669, LOC105035850, LOC105052624, LOC105052577, LOC105054650, LOC105056895, psbF, LOC105033790, LOC105032084, LOC105037392,
LOC105049202, LOC105048430, LOC105061403, LOC105054308, LOC105039251, LOC105034056, LOC105053789, LOC105040259, LOC105032870, LOC105055565, LOC105041842, psbL, LOC105040793, LOC105048397, LOC105053799, LOC105059483, LOC105038682, TRNAG-UCC, LOC105038203, LOC105033330, LOC105048616, LOC105051744, LOC105049481, LOC105054641, LOC105034087,
LOC105055940, LOC105056449, LOC105034797, LOC105041636, LOC105038625, LOC105032339, LOC105047620, LOC105038786, LOC105060340, LOC105055844, LOC105032764, LOC105053155, LOC105051653, LOC105043632, LOC105039455, LOC105052494, LOC105045734, LOC105041097, LOC105047684, LOC105039805, LOC105060821, LOC105049995, LOC105054682, LOC105059993, LOC105043921,
LOC105044273, LOC105046301, LOC105059949, TRNAV-UAC, LOC105048379, LOC105057378, LOC105044759, LOC105044202, LOC105050729, LOC105043793, LOC105041660, LOC105051831, LOC105050641, LOC105054050, LOC105057094, LOC105047197, LOC105050929, LOC105041465, LOC105047522, LOC105036759, LOC105050341, LOC105053114, LOC105056993, LOC105056777, LOC105050138,
LOC105046896, LOC105049462, LOC105047793, LOC105050781, LOC105060662, LOC105047760, LOC105051233, LOC105032737, LOC105057096, LOC105049880, LOC105040158, LOC105033745, TRNAH-GUG, LOC105043752, LOC105031950, LOC105044068, LOC105059160, LOC105038125, LOC105044892, LOC105031993, LOC105052936, LOC105055837, LOC105050032, LOC105050893, LOC105043082,
LOC105056289, LOC105060809, LOC105059563, LOC105032908, LOC105054693, LOC105043047, LOC105048737, LOC105036599, LOC105052971, LOC105032969, LOC105045205, LOC105043350, LOC105051506, LOC105035497, LOC105039670, LOC105045860, LOC105059601, LOC105048840, LOC105049393, LOC105057834, LOC105053206, LOC105034136, LOC105040170, LOC105060715, LOC105047439,
LOC105032463, LOC105051086, LOC105044723, LOC105037982, LOC105048193, LOC105056496, LOC105053135, LOC105049198, LOC105048521, LOC105055219, LOC105041230, LOC105049173, LOC105053482, LOC105058330, LOC105061559, LOC105032402, LOC105036904, LOC105046881, LOC105044185, LOC105043664, LOC105053839, LOC105044026, LOC105035617, LOC105046341, LOC105061465,
LOC105056524, LOC105041943, LOC105033054, LOC105055184, LOC105057546, LOC105043075, LOC105054617, LOC105044973, LOC105046163, LOC105039935, LOC105048225, LOC105043172, LOC105046833, LOC105033757, LOC105041647, LOC105056487, LOC105051121, LOC105046523, LOC105052845, LOC105048126, LOC105038353, LOC105039319, LOC105040316, LOC105049621, LOC105038948,
LOC105040617, LOC105058539, LOC105053225, LOC105032529, LOC105045918, LOC105056831, LOC105059783, LOC105045455, LOC105052352, LOC105051469, LOC105051077, LOC105042962, LOC105054199, LOC105053386, LOC105040850, LOC105060023, LOC105059910, LOC105038799, LOC105056372, LOC105042253, LOC105056099, LOC105042971, LOC105054330, LOC105046109, LOC105056494,
LOC105048469, LOC105051619, LOC105037095, LOC105038266, LOC105035396, LOC105036537, LOC105035993, LOC105035126, LOC105060392, LOC105055477, LOC105034197, LOC105033720, LOC105053157, LOC105059639, LOC105046071, LOC105050125, LOC105055214, LOC105046072, LOC105046598, LOC105057683, LOC105043410, LOC105035279, LOC105038502, LOC105058740, LOC105055771,
LOC105058441, LOC105058675, LOC105050882, LOC105042746, LOC105035408, LOC105059598, LOC105054124, LOC105059211, LOC105061556, LOC105059744, LOC105044031, LOC105048158, LOC105040506, LOC105040264, LOC105053879, LOC105052965, LOC105055546, LOC105060523, LOC105045073, TRNAR-CCG, LOC105040860, LOC105053121, LOC105040180, LOC105053987, LOC105034939,
LOC105034260, LOC105048830, LOC105035403, LOC105054264, LOC105053349, LOC105040581, LOC105051454, LOC105033752, LOC105031987, LOC105051835, LOC105047388, LOC105043500, LOC105032779, LOC105046860, LOC105049297, LOC105037539, LOC105036028, LOC105049404, LOC105046030, LOC105060354, LOC105045038, LOC105053290, LOC105050249, LOC105045895, LOC105035977,
LOC105059100, LOC105032576, LOC105045903, LOC105032069, LOC105061531, LOC105051251, LOC105048751, LOC105037185, LOC105035154, LOC105039873, LOC105059526, LOC105057857, LOC105051621, LOC105033092, LOC105031990, LOC105053273, LOC105056935, LOC105053443, LOC105039256, LOC105059503, LOC105052756, LOC105041267, LOC105040790, LOC105039744, LOC105043011,
LOC105053280, LOC105032094, LOC105053109, LOC105035498, LOC105049928, LOC105035690, LOC105040161, LOC105052859, LOC105032539, LOC105054596, LOC105048492, LOC105038792, LOC105043235, LOC105037337, LOC105039719, LOC105053772, LOC105032415, LOC105052794, LOC105035542, LOC105057568, LOC105032683, LOC105033222, LOC105058308, LOC105046085, LOC105049026,
LOC105036687, LOC105049280, LOC105059007, LOC105054295, LOC105033483, LOC105047991, LOC105054714, LOC105060687, LOC105031939, LOC105043472, LOC105050991, LOC105045702, LOC105040323, LOC105059832, LOC105054854, LOC105036244, LOC105049680, LOC105047511, LOC105038185, LOC105060384, LOC105056622, TRNAW-CCA, LOC105042212, LOC105034373, LOC105043789,
LOC105058566, LOC105046268, LOC105058395, LOC105043911, LOC105045156, LOC105048328, LOC105046626, LOC105033829, LOC105040343, LOC105050155, LOC105035330, LOC105052435, LOC105059021, LOC105048463, LOC105040905, LOC105033003, LOC105055797, LOC105058073, LOC105043633, LOC105032727, LOC105043981, LOC105058394, LOC105035887, LOC105049789, LOC105037543,
LOC105032438, LOC105034114, LOC105039761, LOC105044201, LOC105057302, LOC105060361, LOC105060158, LOC105049808, LOC105047704, LOC105060865, LOC105049616, LOC105044605, LOC105048245, LOC105034002, LOC105038791, LOC105041213, LOC105036450, LOC105059722, LOC105054246, LOC105041047, LOC105035953, LOC105032231, LOC105035228, LOC105037475, LOC105047289,
LOC105048398, LOC105038062, LOC105035223, LOC105052396, LOC105049021, LOC105041129, LOC105032962, LOC105058599, LOC105046705, LOC105032320, LOC105058701, LOC105048270, LOC105045442, LOC105047151, LOC105045533, LOC105041340, LOC105047214, LOC105053366, LOC105037929, LOC105036731, LOC105048128, LOC105060957, LOC105043987, LOC105045565, LOC105036128,
LOC105043926, LOC105044204, LOC105051430, LOC105034947, LOC105050171, LOC105039947, LOC105045146, trnN-GUU, LOC105049625, LOC105052131, LOC105045800, LOC105032151, LOC105046428, LOC105057362, LOC105042325, LOC105039261, LOC105041405, LOC105035047, LOC105053996, LOC105052134, LOC105036115, LOC105045645, LOC105042681, LOC105054077, LOC105040528,
LOC105043174, LOC105054240, LOC105035715, LOC105036042, LOC105046323, LOC105058771, LOC105049764, LOC105050347, LOC105048514, LOC105061224, LOC105035312, LOC105045818, LOC105061201, LOC105041344, LOC105046065, LOC105041681, LOC105058088, LOC105053141, LOC105050246, LOC105041038, LOC105046116, LOC105042958, ycf68, LOC105044326, LOC105040025,
LOC105049291, LOC105060408, LOC105060701, LOC105046560, LOC105056460, LOC105048903, LOC105046743, LOC105055513, LOC105047680, LOC105057402, LOC105034111, LOC105057650, LOC105039534, TRNAA-CGC, LOC105047794, LOC105046577, LOC105038643, LOC105038205, LOC105046019, LOC105044844, LOC105059609, LOC105036984, LOC105055291, LOC105034306, LOC105052646,
LOC105060510, LOC105045406, LOC105060600, LOC105042433, LOC105050688, LOC105032482, LOC105052999, LOC105059828, LOC105033789, LOC105049745, LOC105044981, LOC105054001, LOC105057042, LOC105046125, LOC105055420, LOC105052211, LOC105032609, LOC105042842, LOC105057817, LOC105059456, LOC105053173, LOC105048580, LOC105037998, LOC105046899, LOC105052712,
LOC105032317, LOC105034051, LOC105044413, LOC105035817, LOC105047721, LOC105032738, LOC105035562, LOC105050183, LOC105055363, LOC105041198, LOC105052554, LOC105050839, LOC105060266, LOC105050511, LOC105055556, LOC105038730, LOC105049090, LOC105051228, LOC105044357, LOC105045491, LOC105047761, LOC105054260, LOC105055014, LOC105054680, LOC105047805,
LOC105038025, LOC105050431, LOC105033804, LOC105038771, LOC105033944, LOC105052966, LOC105046279, LOC105049096, LOC105050081, LOC105058696, LOC105034204, LOC105031964, LOC105057781, LOC105056137, LOC105044597, LOC105053967, LOC105057700, LOC105046289, LOC105047917, LOC105050151, LOC105051882, LOC105035950, LOC105059776, LOC105051295, LOC105050457,
LOC105040401, LOC105050149, LOC105041175, LOC105044955, LOC105043872, LOC105051003, LOC105052708, LOC105040282, LOC105045726, LOC105045613, LOC105055836, LOC105058099, LOC105040752, LOC105054799, LOC105048592, LOC105049809, LOC105039615, LOC105060124, LOC105050537, LOC105037937, LOC105049778, LOC105042825, LOC105040944, LOC105053027, LOC105041343,
LOC105051400, LOC105033626, LOC105061311, LOC105049579, LOC105052959, LOC105056179, LOC105058809, LOC105044951, LOC105047626, LOC105055099, LOC105045500, LOC105036137, LOC105032559, LOC105057010, LOC105053824, LOC105035113, LOC105059635, TRNAD-GUC, LOC105042085, LOC105041762, LOC105042347, LOC105032305, LOC105061029, LOC105053954, LOC105040133,
LOC105037496, LOC105061067, LOC105038859, LOC105059729, LOC105051902, LOC105046432, LOC105052598, LOC105044536, LOC105042491, LOC105036402, LOC105044296, LOC105046540, LOC105060043, LOC105046909, LOC105043880, trnE-UUC, LOC105054649, LOC105035285, LOC105035366, LOC105055677, LOC105040394, LOC105057151, LOC105061254, LOC105058404, LOC105039815,
LOC105033906, LOC105044572, LOC105055480, LOC105051666, LOC105036420, LOC105037340, LOC105053139, LOC105049702, LOC105032942, LOC105049097, LOC105061000, LOC105058439, LOC105056397, LOC105043281, LOC105051204, LOC105055476, LOC105040812, LOC105045033, LOC105058927, LOC105054671, trnI-GAU, LOC105056872, LOC105053428, LOC105057810, LOC105043131,
LOC105043245, LOC105053449, LOC105040225, LOC105055182, LOC105043230, LOC105041241, LOC105046345, LOC105058424, LOC105035975, LOC105055319, LOC105061173, LOC105034677, LOC105049650, LOC105036043, LOC105037953, LOC105046380, LOC105044336, LOC105054198, LOC105041717, LOC105039186, LOC105045689, LOC105040725, LOC105048169, LOC105042231, LOC105045844,
LOC105059932, LOC105048991, LOC105054559, LOC105049715, LOC105055823, LOC105044982, TRNAP-CGG, LOC105034500, LOC105056855, LOC105051864, LOC105057511, LOC105049872, LOC105053132, LOC105043928, LOC105058143, LOC105059580, LOC105050710, LOC105051808, LOC105049050, LOC105047145, LOC105046196, LOC105057367, LOC105035036, LOC105061298, LOC105046849,
LOC105047222, LOC105056252, LOC105058211, LOC105044884, LOC105052593, LOC105050743, LOC105049725, LOC105051750, LOC105032733, LOC105057333, LOC105056438, LOC105051951, LOC105034299, LOC105041475, LOC105060978, LOC105044841, LOC105059200, LOC105040844, LOC105060719, LOC105038779, LOC105038809, LOC105049804, LOC105049091, LOC105040378, LOC105058025,
LOC105050748, LOC105042951, LOC105041910, LOC105059978, LOC105032941, LOC105054433, LOC105035177, LOC105055192, LOC105055011, LOC105056182, LOC105035787, LOC105057455, LOC105037983, LOC105041844, LOC105052849, LOC105034983, LOC105032205, LOC105054241, LOC105037888, LOC105047012, LOC105043194, LOC105058735, LOC105037199, LOC105055623, LOC105050255,
LOC105039172, LOC105058569, LOC105040618, LOC105042712, LOC105043719, LOC105050510, LOC105059058, LOC105043667, LOC105059382, LOC105054321, LOC105046272, LOC105050264, LOC105041477, LOC105048538, LOC105052607, LOC105036611, LOC105035913, LOC105042233, LOC105051450, LOC105032215, LOC105039821, LOC105057504, TRNAT-CGU, LOC105032959, LOC105035637,
LOC105056046, LOC105058999, LOC105039029, LOC105055775, LOC105048175, LOC105051053, LOC105061417, LOC105054152, LOC105059458, LOC105054895, LOC105035899, LOC105044390, LOC105040140, LOC105038173, LOC105060615, LOC105058555, psbE, LOC105056209, LOC105045935, LOC105035607, LOC105043718, LOC105044077, LOC105053878, LOC105043444, LOC105050337,
LOC105055631, LOC105055120, LOC105050790, LOC105051303, LOC105043896, LOC105056844, LOC105050484, LOC105060528, LOC105057163, LOC105043488, LOC105041507, LOC105054781, LOC105053604, LOC105049582, LOC105060402, LOC105035446, LOC105044709, LOC105053291, LOC105052906, LOC105061481, LOC105037448, LOC105054500, LOC105037964, LOC105045640, LOC105036678,
LOC105040701, LOC105031943, LOC105055760, LOC105057736, LOC105057223, LOC105039121, LOC105056318, LOC105056751, LOC105046465, LOC105044845, LOC105038656, LOC105036363, LOC105059317, LOC105060993, LOC105061196, LOC105043523, LOC105041015, LOC105058331, LOC105053861, LOC105049261, LOC105044799, LOC105033415, LOC105034572, LOC105039730, LOC105050000,
LOC105050924, LOC105049589, LOC105053191, LOC105037327, LOC105041017, LOC105044305, LOC105046963, LOC105037972, LOC105032852, LOC105043311, LOC105055018, LOC105032108
